# Protein homeostasis > proteolysis > metallopeptidase activities > carboxypeptidase activities

Organism: Daucus carota
Source: MapMan bin assignment (PLAZA 5.0)

Protein homeostasis > proteolysis > metallopeptidase activities > carboxypeptidase activities > M14-class carboxypeptidase (1):
DCAR_016769

Protein homeostasis > proteolysis > metallopeptidase activities > carboxypeptidase activities > M14-class carboxypeptidase (SOL) (1):
- DCAR_001188

Protein homeostasis > proteolysis > metallopeptidase activities > carboxypeptidase activities > M28-class carboxypeptidase (5):
DCAR_031195, DCAR_012036, DCAR_012033, DCAR_015299, DCAR_013467

Identifier: 19.4.5.7
Parent bin: Protein homeostasis > proteolysis > metallopeptidase activities
Child terms with annotated genes: Protein homeostasis > proteolysis > metallopeptidase activities > carboxypeptidase activities > M14-class carboxypeptidase (1); Protein homeostasis > proteolysis > metallopeptidase activities > carboxypeptidase activities > M14-class carboxypeptidase (SOL) (1); Protein homeostasis > proteolysis > metallopeptidase activities > carboxypeptidase activities > M28-class carboxypeptidase (5)
